Organism: Runella slithyformis DSM 19594. Proteins placed by automatic annotation (unreviewed entries).

Sub-pathway: AMP from IMP
Step 1 of 2: adenylosuccinate synthase (EC 6.3.4.4). Genes: purA (Runsl_3586, A0A7U3ZMI2)
  IMP + L-aspartate + GTP = N(6)-(1,2-dicarboxyethyl)-AMP + GDP + phosphate + 2 H(+) [RHEA:15753]
Step 2 of 2: adenylosuccinate lyase (EC 4.3.2.2). Genes: Runsl_5494 (A0A7U3ZR18)
  N(6)-(1,2-dicarboxyethyl)-AMP = fumarate + AMP [RHEA:16853]
  (2S)-2-[5-amino-1-(5-phospho-beta-D-ribosyl)imidazole-4-carboxamido]succinate = 5-amino-1-(5-phospho-beta-D-ribosyl)imidazole-4-carboxamide + fumarate [RHEA:23920]

Pathway: AMP biosynthesis via de novo pathway (purine metabolism) in Runella slithyformis DSM 19594.
